Organism: Sorghum bicolor
Source: SorghumCyc 1.0.1 (computationally predicted pathway/genome database)

Reaction steps:
1. ammonia + L-aspartate + ATP => L-asparagine + diphosphate + AMP (EC 6.3.1.1)
   enzyme: asparagine synthase (glutamine-hydrolyzing), encoded by Sb10g009590.1 (SB10G009590.1), Sb05g000440.1 (SB05G000440.1), Sb01g038460.3 (SB01G038460.3), Sb01g038460.2 (SB01G038460.2), Sb01g038460.1 (SB01G038460.1)
2. L-glutamine + L-aspartate + ATP + H2O => L-glutamate + L-asparagine + diphosphate + AMP (EC 6.3.5.4)
   enzyme: asparagine synthetase, putative, expressed, encoded by Sb10g009590.1 (SB10G009590.1), Sb05g000440.1 (SB05G000440.1), Sb01g038460.1 (SB01G038460.1), Sb01g038460.2 (SB01G038460.2), Sb01g038460.3 (SB01G038460.3)
   enzyme: asparagine synthase family protein, expressed, encoded by Sb08g019070.1 (SB08G019070.1)

Genes (6): Sb10g009590.1, Sb05g000440.1, Sb01g038460.3, Sb01g038460.2, Sb01g038460.1, Sb08g019070.1

The pathway described above is: asparagine biosynthesis III

Identifier: ASPARAGINESYN-PWY
Synonyms: asparagine - aspartate pathway
Pathway class: Asparagine Biosynthesis
Part of: superpathway of aspartate and asparagine biosynthesis; interconversion of aspartate and asparagine.
Expected taxonomic range: Eukaryota; Bacteria
Evidence: computational
